A KEGG organism pathway
Organism: Cebus imitator (Panamanian white-faced capuchin) (Eukaryotes > Animals > Mammals > Primates)
Genes are placed on KEGG's reference pathway by orthology. The organism may not use every step.

Interactions and regulation (reference wiring, genes placed by orthology):
* HHEX acts indirectly on PDX1.
* PDX1 induces expression of NR5A2.
* MNX1 acts indirectly on PDX1.
* ONECUT1 induces expression of PDX1.
* ONECUT1 induces expression of HNF1B and NEUROG3.
* NEUROG3 induces expression of NKX2-2, PAX6, PAX4 and NEUROD1.
* NKX2-2 acts indirectly on NKX6-1.
* HES1 inhibits NEUROG3.
* FOXA2 induces expression of PDX1.
* PDX1 induces expression of NKX6-1 and HNF4A.
* HNF4A induces expression of PKLR and SLC2A2.
* MAFA induces expression of PDX1 and INS.
* PAX6 induces expression of PDX1, IAPP, GCK and INS.
* HNF1A induces expression of HNF4A, HNF4G and FOXA3.
* NKX2-2 induces expression of INS, GCK and IAPP.
* NEUROD1 induces expression of INS, GCK and IAPP.

Genes:
* INS (108288726): insulin [K04526]
* HES1 (108302925): transcription factor HES-1 [K06054]
* HNF4A (108312985): hepatocyte nuclear factor 4-alpha isoform X1 [K07292]
* SLC2A2 (108305288): MFS transporter, SP family, solute carrier family 2 (facilitated glucose transporter), member 2 [K07593]
* PDX1 (108310468): insulin promoter factor 1 [K07594]
* MAFA (108291273): transcription factor MAFA [K07595]
* HHEX (108282304): hematopoietically-expressed homeobox protein HHEX [K08024]
* MNX1 (108296885): homeobox protein HB9 [K08025]
* ONECUT1 (108286636): one cut domain, family member 1 (hepatocyte nuclear factor 6) [K08026]
* NR5A2 (108283185): nuclear receptor subfamily 5 group A member 2 [K08027]
* NEUROG3 (108318118): neurogenin 3 [K08028]
* NKX2-2 (108313178): homeobox protein Nkx-2.2 [K08029]
* NKX6-1 (108305572): homeobox protein Nkx-6.1 [K08030]
* PAX6 (108316963): paired box protein 6 [K08031]
* PAX4 (108318452): paired box protein 4 [K08032]
* NEUROD1 (108307359): neurogenic differentiation factor 1 [K08033]
* HNF1B (108312125): transcription factor 2, hepatocyte nuclear factor 1-beta [K08034]
* FOXA2 (108313170): forkhead box protein A2, hepatocyte nuclear factor 3-beta [K08035]
* HNF1A (108290447): transcription factor 1, hepatocyte nuclear factor 1-alpha [K08036]
* HNF4G (108299542): hepatocyte nuclear factor 4-gamma [K08037]
* FOXA3 (108285367): forkhead box protein A3, hepatocyte nuclear factor 3-gamma [K08038]
* IAPP (108300243): islet amyloid polypeptide [K08039]
* BHLHA15 (108308063): class A basic helix-loop-helix protein 15 [K08040]
* PKLR (108297158): pyruvate kinase PKLR [K12406; EC 2.7.1.40]
* GCK (108293813): hexokinase-4 isoform X1 [K12407; EC 2.7.1.2]
* RFX6 (108318262): regulatory factor X 6 [K19521]

This pathway is Maturity onset diabetes of the young - Cebus imitator (Panamanian white-faced capuchin).
KEGG pathway cimi04950
Class: Human Diseases > Endocrine and metabolic disease

About 2-5% of type II diabetic patients suffer from a monogenic disease with autosomal dominant inheritance. This monogenic form of type II diabetes is called maturity onset diabetes of the young (MODY). We now know that MODY is caused by heterozygous mutations in at least five genes encoding transcription factors: HNF4alpha (MODY1), HNF1alpha (MODY3), PDX1 (MODY4), HNF1beta (MODY5) and NEUROD1 (MODY6). MODY2, which is so far the only subtype not related to a transcription factor, is caused by mutations in the glucokinase gene. Mutations of MODY transcription factor genes lead to abnormal expression of genes involved in pancreatic islet development and metabolism.
